Organism: Neisseria bacilliformis ATCC BAA-1200. Proteins placed by automatic annotation (unreviewed entries).

Sub-pathway: L-histidine from 5-phospho-alpha-D-ribose 1-diphosphate
Step 1 of 9: ATP phosphoribosyltransferase (EC 2.4.2.17). Genes: hisG (HMPREF9123_0152, F2B8X7)
  1-(5-phospho-beta-D-ribosyl)-ATP + diphosphate = 5-phospho-alpha-D-ribose 1-diphosphate + ATP [RHEA:18473]
Step 2 of 9: phosphoribosyl-ATP diphosphatase (EC 3.6.1.31). Genes: hisE (HMPREF9123_1053, F2BBE8)
  1-(5-phospho-beta-D-ribosyl)-ATP + H2O = 1-(5-phospho-beta-D-ribosyl)-5'-AMP + diphosphate + H(+) [RHEA:22828]
Step 3 of 9: phosphoribosyl-AMP cyclohydrolase (EC 3.5.4.19); phosphoribosyl-ATP diphosphatase (EC 3.6.1.31). Genes: hisI (HMPREF9123_1054, F2BBE9)
  1-(5-phospho-beta-D-ribosyl)-5'-AMP + H2O = 1-(5-phospho-beta-D-ribosyl)-5-[(5-phospho-beta-D-ribosylamino)methylideneamino]imidazole-4-carboxamide [RHEA:20049]
  1-(5-phospho-beta-D-ribosyl)-ATP + H2O = 1-(5-phospho-beta-D-ribosyl)-5'-AMP + diphosphate + H(+) [RHEA:22828]
Step 4 of 9: 1-(5-phosphoribosyl)-5-[(5-phosphoribosylamino)methylideneamino]imidazole-4-carboxamide isomerase (EC 5.3.1.16). Genes: hisA (HMPREF9123_1537, F2BCT2)
  1-(5-phospho-beta-D-ribosyl)-5-[(5-phospho-beta-D-ribosylamino)methylideneamino]imidazole-4-carboxamide = 5-[(5-phospho-1-deoxy-D-ribulos-1-ylimino)methylamino]-1-(5-phospho-beta-D-ribosyl)imidazole-4-carboxamide [RHEA:15469]
Step 5 of 9: imidazole glycerol-phosphate synthase (EC 4.3.2.10). Genes: hisF (HMPREF9123_1539, F2BCT4)
  5-[(5-phospho-1-deoxy-D-ribulos-1-ylimino)methylamino]-1-(5-phospho-beta-D-ribosyl)imidazole-4-carboxamide + L-glutamine = D-erythro-1-(imidazol-4-yl)glycerol 3-phosphate + 5-amino-1-(5-phospho-beta-D-ribosyl)imidazole-4-carboxamide + L-glutamate + H(+) [RHEA:24793]
Step 5 of 9: imidazole glycerol-phosphate synthase (EC 4.3.2.10); glutaminase (EC 3.5.1.2). Genes: hisH (HMPREF9123_1535, F2BCT0)
  5-[(5-phospho-1-deoxy-D-ribulos-1-ylimino)methylamino]-1-(5-phospho-beta-D-ribosyl)imidazole-4-carboxamide + L-glutamine = D-erythro-1-(imidazol-4-yl)glycerol 3-phosphate + 5-amino-1-(5-phospho-beta-D-ribosyl)imidazole-4-carboxamide + L-glutamate + H(+) [RHEA:24793]
  L-glutamine + H2O = L-glutamate + NH4(+) [RHEA:15889]
Step 6 of 9: imidazoleglycerol-phosphate dehydratase (EC 4.2.1.19). Genes: hisB (HMPREF9123_2436, F2BFC9)
  D-erythro-1-(imidazol-4-yl)glycerol 3-phosphate = 3-(imidazol-4-yl)-2-oxopropyl phosphate + H2O [RHEA:11040]
Step 7 of 9: histidinol-phosphate transaminase (EC 2.6.1.9). Genes: hisC (HMPREF9123_2437, F2BFD0)
  L-histidinol phosphate + 2-oxoglutarate = 3-(imidazol-4-yl)-2-oxopropyl phosphate + L-glutamate [RHEA:23744]
Step 9 of 9: histidinol dehydrogenase (EC 1.1.1.23). Genes: hisD (HMPREF9123_1735, F2BDC9)
  L-histidinol + 2 NAD(+) + H2O = L-histidine + 2 NADH + 3 H(+) [RHEA:20641]

Not placed at a step:
Other members. Genes: hisZ (HMPREF9123_1567, F2BD10)

Pathway: L-histidine biosynthesis (amino-acid biosynthesis) in Neisseria bacilliformis ATCC BAA-1200.
